Organism: Glycine max
Source: PlantRegMap
Method: promoter scan with the factor's binding motif, no further support

Genes with the motif in their promoter (708):
Glyma.01G001000, Glyma.01G004800, Glyma.01G006700, Glyma.01G007600, Glyma.01G030900, Glyma.01G033000, Glyma.01G036300, Glyma.01G044100, Glyma.01G065300, Glyma.01G084200, Glyma.01G091400, Glyma.01G098300, Glyma.01G114900, Glyma.01G115300, Glyma.01G123800, Glyma.01G129000, Glyma.01G139100, Glyma.01G141100, Glyma.01G144100, Glyma.01G150200, Glyma.01G167100, Glyma.01G175300, Glyma.01G176800, Glyma.01G178100, Glyma.01G180900,
Glyma.01G183200, Glyma.01G188200, Glyma.01G189200, Glyma.01G199700, Glyma.01G200200, Glyma.01G206700, Glyma.01G213400, Glyma.01G214400, Glyma.01G217500, Glyma.01G228700, Glyma.01G236200, Glyma.01G244000, Glyma.02G016300, Glyma.02G019500, Glyma.02G057400, Glyma.02G067500, Glyma.02G078600, Glyma.02G092500, Glyma.02G103800, Glyma.02G111000, Glyma.02G117300, Glyma.02G130400, Glyma.02G134000, Glyma.02G152900, Glyma.02G155300,
Glyma.02G163600, Glyma.02G168000, Glyma.02G177600, Glyma.02G186100, Glyma.02G194900, Glyma.02G204800, Glyma.02G225200, Glyma.02G231900, Glyma.02G252300, Glyma.02G252600, Glyma.02G275000, Glyma.02G280100, Glyma.02G288300, Glyma.02G295100, Glyma.02G311900, Glyma.03G003200, Glyma.03G003300, Glyma.03G007100, Glyma.03G007400, Glyma.03G008700, Glyma.03G025400, Glyma.03G028000, Glyma.03G032300, Glyma.03G042500, Glyma.03G042700,
Glyma.03G055600, Glyma.03G063400, Glyma.03G088300, Glyma.03G149900, Glyma.03G150600, Glyma.03G150700, Glyma.03G154600, Glyma.03G162000, Glyma.03G165100, Glyma.03G168000, Glyma.03G168100, Glyma.03G172600, Glyma.03G192600, Glyma.03G203400, Glyma.03G204500, Glyma.03G218200, Glyma.03G219200, Glyma.03G220900, Glyma.03G231000, Glyma.03G232400, Glyma.03G241700, Glyma.03G251300, Glyma.03G257100, Glyma.03G260500, Glyma.04G003400,
Glyma.04G014100, Glyma.04G017200, Glyma.04G021900, Glyma.04G040800, Glyma.04G057600, Glyma.04G060100, Glyma.04G060700, Glyma.04G074500, Glyma.04G108900, Glyma.04G121100, Glyma.04G131600, Glyma.04G138600, Glyma.04G146900, Glyma.04G147200, Glyma.04G160800, Glyma.04G166800, Glyma.04G179200, Glyma.04G185100, Glyma.04G185700, Glyma.04G191400, Glyma.04G195300, Glyma.04G198700, Glyma.04G213900, Glyma.04G214300, Glyma.04G225700,
Glyma.04G231900, Glyma.04G234700, Glyma.05G007800, Glyma.05G014900, Glyma.05G021300, Glyma.05G032800, Glyma.05G033500, Glyma.05G042200, Glyma.05G047900, Glyma.05G051400, Glyma.05G051500, Glyma.05G052400, Glyma.05G067900, Glyma.05G077200, Glyma.05G085000, Glyma.05G089200, Glyma.05G094600, Glyma.05G115600, Glyma.05G116300, Glyma.05G120100, Glyma.05G125200, Glyma.05G129300, Glyma.05G134800, Glyma.05G139500, Glyma.05G144900,
Glyma.05G148700, Glyma.05G167000, Glyma.05G168200, Glyma.05G169000, Glyma.05G178400, Glyma.05G184600, Glyma.05G206300, Glyma.05G208100, Glyma.05G215900, Glyma.05G216300, Glyma.05G226500, Glyma.05G231600, Glyma.05G246200, Glyma.06G005500, Glyma.06G008200, Glyma.06G013700, Glyma.06G014000, Glyma.06G019500, Glyma.06G022700, Glyma.06G036000, Glyma.06G043200, Glyma.06G053800, Glyma.06G055900, Glyma.06G059300, Glyma.06G061500,
Glyma.06G063300, Glyma.06G066100, Glyma.06G074100, Glyma.06G076500, Glyma.06G082700, Glyma.06G098100, Glyma.06G103400, Glyma.06G117400, Glyma.06G118600, Glyma.06G122300, Glyma.06G122800, Glyma.06G127300, Glyma.06G131000, Glyma.06G134000, Glyma.06G141600, Glyma.06G159300, Glyma.06G160100, Glyma.06G166700, Glyma.06G188900, Glyma.06G200300, Glyma.06G200400, Glyma.06G200500, Glyma.06G209700, Glyma.06G215000, Glyma.06G228600,
Glyma.06G231000, Glyma.06G261100, Glyma.06G261200, Glyma.06G266400, Glyma.06G274900, Glyma.06G288200, Glyma.06G289200, Glyma.06G298400, Glyma.06G300600, Glyma.06G307600, Glyma.06G309700, Glyma.06G309800, Glyma.06G309900, Glyma.06G317300, Glyma.07G004700, Glyma.07G011900, Glyma.07G017600, Glyma.07G027900, Glyma.07G036000, Glyma.07G037100, Glyma.07G043700, Glyma.07G044100, Glyma.07G050100, Glyma.07G052700, Glyma.07G065400,
Glyma.07G066300, Glyma.07G074100, Glyma.07G074900, Glyma.07G076200, Glyma.07G076400, Glyma.07G079900, Glyma.07G083400, Glyma.07G089800, Glyma.07G093000, Glyma.07G094900, Glyma.07G098100, Glyma.07G136900, Glyma.07G141300, Glyma.07G142400, Glyma.07G143900, Glyma.07G157600, Glyma.07G177600, Glyma.07G178700, Glyma.07G189400, Glyma.07G193800, Glyma.07G212800, Glyma.07G213500, Glyma.07G218700, Glyma.07G220300, Glyma.07G221800,
Glyma.07G224900, Glyma.07G225200, Glyma.07G233900, Glyma.07G249500, Glyma.07G255300, Glyma.07G256100, Glyma.07G260400, Glyma.07G260500, Glyma.07G262300, Glyma.07G262400, Glyma.07G264500, Glyma.07G269900, Glyma.08G002000, Glyma.08G013500, Glyma.08G014800, Glyma.08G026800, Glyma.08G049100, Glyma.08G056500, Glyma.08G056600, Glyma.08G059800, Glyma.08G062800, Glyma.08G064200, Glyma.08G066300, Glyma.08G070900, Glyma.08G081800,
Glyma.08G084000, Glyma.08G088600, Glyma.08G090000, Glyma.08G100000, Glyma.08G119000, Glyma.08G119200, Glyma.08G123300, Glyma.08G126600, Glyma.08G132100, Glyma.08G142600, Glyma.08G154100, Glyma.08G177500, Glyma.08G198600, Glyma.08G202800, Glyma.08G224900, Glyma.08G228200, Glyma.08G230400, Glyma.08G234400, Glyma.08G241800, Glyma.08G264700, Glyma.08G267700, Glyma.08G275600, Glyma.08G294500, Glyma.08G297400, Glyma.08G301500,
Glyma.08G301600, Glyma.08G301700, Glyma.08G307800, Glyma.08G313800, Glyma.08G320100, Glyma.08G326400, Glyma.08G342200, Glyma.08G348300, Glyma.08G352100, Glyma.08G352200, Glyma.08G352300, Glyma.08G359900, Glyma.08G364400, Glyma.08G366100, Glyma.08G367100, Glyma.09G013200, Glyma.09G014000, Glyma.09G018300, Glyma.09G030800, Glyma.09G035300, Glyma.09G040800, Glyma.09G051600, Glyma.09G056500, Glyma.09G061600, Glyma.09G061900,
Glyma.09G062100, Glyma.09G069900, Glyma.09G073300, Glyma.09G075200, Glyma.09G077500, Glyma.09G081200, Glyma.09G082400, Glyma.09G090200, Glyma.09G099200, Glyma.09G107900, Glyma.09G116300, Glyma.09G126700, Glyma.09G129600, Glyma.09G143600, Glyma.09G148300, Glyma.09G165700, Glyma.09G179800, Glyma.09G182100, Glyma.09G182300, Glyma.09G194400, Glyma.09G194500, Glyma.09G197700, Glyma.09G201100, Glyma.09G208500, Glyma.09G209500,
Glyma.09G212000, Glyma.09G237100, Glyma.09G241400, Glyma.09G249600, Glyma.09G252300, Glyma.09G254800, Glyma.09G260600, Glyma.09G266900, Glyma.09G280700, Glyma.10G003600, Glyma.10G025600, Glyma.10G026400, Glyma.10G026600, Glyma.10G030100, Glyma.10G030200, Glyma.10G045400, Glyma.10G046900, Glyma.10G047700, Glyma.10G048600, Glyma.10G073500, Glyma.10G082700, Glyma.10G091000, Glyma.10G093600, Glyma.10G098400, Glyma.10G107700,
Glyma.10G121000, Glyma.10G122800, Glyma.10G123800, Glyma.10G128100, Glyma.10G169300, Glyma.10G172600, Glyma.10G174600, Glyma.10G182400, Glyma.10G209400, Glyma.10G230500, Glyma.10G230600, Glyma.10G231100, Glyma.10G234700, Glyma.10G252700, Glyma.10G264400, Glyma.10G269800, Glyma.10G297500, Glyma.11G002700, Glyma.11G006700, Glyma.11G011500, Glyma.11G017600, Glyma.11G028500, Glyma.11G033700, Glyma.11G035000, Glyma.11G035200,
Glyma.11G036400, Glyma.11G043500, Glyma.11G043900, Glyma.11G053000, Glyma.11G063200, Glyma.11G067500, Glyma.11G070700, Glyma.11G074000, Glyma.11G091000, Glyma.11G093100, Glyma.11G094900, Glyma.11G109500, Glyma.11G112300, Glyma.11G122400, Glyma.11G142800, Glyma.11G148900, Glyma.11G149500, Glyma.11G159700, Glyma.11G172100, Glyma.11G173600, Glyma.11G175500, Glyma.11G185900, Glyma.11G198400, Glyma.11G216900, Glyma.11G230300,
Glyma.12G004100, Glyma.12G007500, Glyma.12G012900, Glyma.12G018400, Glyma.12G032400, Glyma.12G040900, Glyma.12G063100, Glyma.12G066600, Glyma.12G072200, Glyma.12G075200, Glyma.12G076500, Glyma.12G080200, Glyma.12G100500, Glyma.12G102400, Glyma.12G105700, Glyma.12G111600, Glyma.12G113900, Glyma.12G117800, Glyma.12G127500, Glyma.12G140300, Glyma.12G146000, Glyma.12G159700, Glyma.12G171100, Glyma.12G175800, Glyma.12G205600,
Glyma.12G209600, Glyma.12G210400, Glyma.13G043000, Glyma.13G043600, Glyma.13G049100, Glyma.13G049500, Glyma.13G053900, Glyma.13G057400, Glyma.13G067300, Glyma.13G072200, Glyma.13G073900, Glyma.13G092400, Glyma.13G095400, Glyma.13G117900, Glyma.13G118000, Glyma.13G126100, Glyma.13G130300, Glyma.13G132600, Glyma.13G133000, Glyma.13G133100, Glyma.13G138600, Glyma.13G139100, Glyma.13G139800, Glyma.13G149100, Glyma.13G185600,
Glyma.13G197900, Glyma.13G203800, Glyma.13G206900, Glyma.13G223100, Glyma.13G248400, Glyma.13G263100, Glyma.13G264300, Glyma.13G265300, Glyma.13G272400, Glyma.13G291700, Glyma.13G296900, Glyma.13G305800, Glyma.13G339300, Glyma.13G340500, Glyma.14G000800, Glyma.14G004700, Glyma.14G008600, Glyma.14G009100, Glyma.14G018800, Glyma.14G026700, Glyma.14G045100, Glyma.14G052700, Glyma.14G053200, Glyma.14G063400, Glyma.14G072700,
Glyma.14G074800, Glyma.14G074900, Glyma.14G077800, Glyma.14G082100, Glyma.14G082200, Glyma.14G086500, Glyma.14G095300, Glyma.14G101100, Glyma.14G104300, Glyma.14G104900, Glyma.14G115100, Glyma.14G122700, Glyma.14G165500, Glyma.14G181000, Glyma.14G190700, Glyma.14G198400, Glyma.14G199800, Glyma.14G204400, Glyma.14G208100, Glyma.14G208400, Glyma.15G003200, Glyma.15G009100, Glyma.15G029900, Glyma.15G052600, Glyma.15G053600,
Glyma.15G087900, Glyma.15G095000, Glyma.15G104800, Glyma.15G113800, Glyma.15G124900, Glyma.15G138100, Glyma.15G171300, Glyma.15G176100, Glyma.15G177900, Glyma.15G185300, Glyma.15G202200, Glyma.15G206200, Glyma.15G220000, Glyma.15G224800, Glyma.15G227400, Glyma.15G231100, Glyma.15G247900, Glyma.15G261400, Glyma.15G277100, Glyma.16G004500, Glyma.16G007900, Glyma.16G017900, Glyma.16G027000, Glyma.16G033600, Glyma.16G033700,
Glyma.16G037900, Glyma.16G040600, Glyma.16G050600, Glyma.16G054100, Glyma.16G060700, Glyma.16G061700, Glyma.16G064700, Glyma.16G072600, Glyma.16G081800, Glyma.16G092800, Glyma.16G095800, Glyma.16G101300, Glyma.16G107800, Glyma.16G141100, Glyma.16G143700, Glyma.16G144400, Glyma.16G149200, Glyma.16G161000, Glyma.16G167800, Glyma.16G171300, Glyma.16G177500, Glyma.16G177900, Glyma.16G200000, Glyma.16G212100, Glyma.16G212600,
Glyma.17G007000, Glyma.17G008400, Glyma.17G028900, Glyma.17G031100, Glyma.17G038500, Glyma.17G054600, Glyma.17G057700, Glyma.17G070100, Glyma.17G088100, Glyma.17G118400, Glyma.17G123400, Glyma.17G124900, Glyma.17G137500, Glyma.17G144600, Glyma.17G145300, Glyma.17G155300, Glyma.17G168400, Glyma.17G174700, Glyma.17G196000, Glyma.17G206100, Glyma.17G250100, Glyma.17G252300, Glyma.18G001400, Glyma.18G002000, Glyma.18G012400,
Glyma.18G039700, Glyma.18G041900, Glyma.18G046600, Glyma.18G047000, Glyma.18G056700, Glyma.18G061600, Glyma.18G061900, Glyma.18G090700, Glyma.18G109900, Glyma.18G111700, Glyma.18G130300, Glyma.18G133100, Glyma.18G144700, Glyma.18G152600, Glyma.18G155000, Glyma.18G173100, Glyma.18G174800, Glyma.18G180600, Glyma.18G188500, Glyma.18G190900, Glyma.18G191600, Glyma.18G204600, Glyma.18G212000, Glyma.18G219700, Glyma.18G245500,
Glyma.18G254300, Glyma.18G254800, Glyma.18G256600, Glyma.18G257900, Glyma.18G260400, Glyma.18G267500, Glyma.18G270600, Glyma.18G271500, Glyma.18G277700, Glyma.18G280300, Glyma.18G281700, Glyma.18G287200, Glyma.18G296200, Glyma.19G014300, Glyma.19G017100, Glyma.19G037800, Glyma.19G053500, Glyma.19G053700, Glyma.19G073600, Glyma.19G076700, Glyma.19G078000, Glyma.19G080500, Glyma.19G088400, Glyma.19G090200, Glyma.19G100100,
Glyma.19G100700, Glyma.19G107200, Glyma.19G117800, Glyma.19G118700, Glyma.19G131700, Glyma.19G140600, Glyma.19G150600, Glyma.19G150700, Glyma.19G151600, Glyma.19G158700, Glyma.19G162100, Glyma.19G164300, Glyma.19G169200, Glyma.19G175200, Glyma.19G194600, Glyma.19G203800, Glyma.19G212800, Glyma.19G216400, Glyma.19G229400, Glyma.19G231400, Glyma.19G238700, Glyma.19G259200, Glyma.19G263100, Glyma.20G021900, Glyma.20G022800,
Glyma.20G028200, Glyma.20G033100, Glyma.20G043400, Glyma.20G044700, Glyma.20G054500, Glyma.20G062500, Glyma.20G067200, Glyma.20G082900, Glyma.20G088400, Glyma.20G103500, Glyma.20G116400, Glyma.20G126100, Glyma.20G128100, Glyma.20G147800, Glyma.20G154300, Glyma.20G155000, Glyma.20G155900, Glyma.20G159600, Glyma.20G162900, Glyma.20G166900, Glyma.20G171900, Glyma.20G193500, Glyma.20G196900, Glyma.20G207300, Glyma.20G219700,
Glyma.20G225400, Glyma.20G236700, Glyma.20G241600, Glyma.U019400, Glyma.U024400, Glyma.U025500, Glyma.U026900, Glyma.U039900

Regulon: Glyma.01G189100 targets
